# Glutathione metabolism - Capnocytophaga endodontalis
KEGG pathway capn00480
Organism: Capnocytophaga endodontalis (Prokaryotes > Bacteria > Bacteroidota > Capnocytophaga)
The steps and any description are KEGG's general ones. This genome's genes are matched to them by orthology.
Only part of this genome's gene assignments is listed here.
Class: Metabolism > Metabolism of other amino acids

Reactions
Glutathione => Glutathione disulfide. Hydrogen peroxide + 2 Glutathione <=> Glutathione disulfide + 2 H2O (R00274, EC 1.11.1.9). Catalysed by glutathione peroxidase: CBG49_06635.
Glutathione => Cys-Gly + L-Glutamate. Glutathione + H2O <=> Cys-Gly + L-Glutamate (R00494, EC 3.4.19.13). Catalysed by gamma-glutamyltranspeptidase / glutathione hydrolase: ggt (CBG49_12955).
Cys-Gly => Glycine + L-Cysteine. Cys-Gly + H2O <=> L-Cysteine + Glycine (R00899, EC 3.4.11.2). Catalysed by aminopeptidase N: CBG49_07015.
Glutathione + L-Amino acid => (5-L-Glutamyl)-L-amino acid + Cys-Gly. Glutathione + L-Amino acid <=> Cys-Gly + (5-L-Glutamyl)-L-amino acid (R01262, EC 2.3.2.2). Catalysed by gamma-glutamyltranspeptidase / glutathione hydrolase: ggt.
R-S-Glutathione => R-S-Cysteinylglycine + L-Glutamate. R-S-Glutathione + H2O <=> R-S-Cysteinylglycine + L-Glutamate (R03916, EC 2.3.2.2). Catalysed by gamma-glutamyltranspeptidase / glutathione hydrolase: ggt.
R-S-Cysteinylglycine => S-Substituted L-cysteine + Glycine. R-S-Cysteinylglycine + H2O <=> S-Substituted L-cysteine + Glycine (R04951, EC 3.4.11.2). Catalysed by aminopeptidase N: CBG49_07015.
NADP+ => NADPH. Isocitrate + NADP+ <=> 2-Oxoglutarate + CO2 + NADPH + H+ (R00267, EC 1.1.1.42). Catalysed by isocitrate dehydrogenase: CBG49_00435.
